KBase model GCF_000024165.1: Carotenoid biosynthesis
Organism: Candidatus Accumulibacter phosphatis
3 reactions and 1 gene.
The model file names no subsystems; reactions are grouped by the subsystem or pathway that their identifiers have in BiGG, VMH, KEGG or MetaCyc, so a group may be only a fragment of its pathway.

reaction | equation | compartment | EC | gene rule | PMID
rxn01489_c0: Geranylgeranyl-diphosphate:geranylgeranyl-diphosphate geranylgeranyltransferase | 2 Geranylgeranyl diphosphate → PPi + H+ + Prephytoene diphosphate | cytosol | 2.5.1.32, 2.5.1.99 | CAP2UW1_RS16180 | -
rxn02945_c0: prephytoene diphosphate:geranylgeranyl-diphosphate geranylgeranyltransferase | Prephytoene diphosphate → PPi + H+ + 15-cis-Phytoene | cytosol | 2.5.1.32 | CAP2UW1_RS16180 | -
rxn05031_c0: prephytoene diphosphate:geranylgeranyl-diphosphate geranylgeranyltransferase | Prephytoene diphosphate → PPi + H+ + Phytoene | cytosol | 2.5.1.32 | CAP2UW1_RS16180 | -